RNA processing > pre-mRNA splicing > U2-type-intron-specific major spliceosome > U1 small nuclear ribonucleoprotein particle (snRNP) > protein factor (U1C)
Physcomitrium patens, MapMan bin assignment (PLAZA 5.0)

Identifier: 16.2.1.1.3
Parent bin: RNA processing > pre-mRNA splicing > U2-type-intron-specific major spliceosome > U1 small nuclear ribonucleoprotein particle (snRNP)

Genes assigned to this bin (2):
- LOC112280918 (U1 small nuclear ribonucleoprotein C)
- LOC112289505 (U1 small nuclear ribonucleoprotein C)
